Oxidoreductases: acting on the aldehyde or oxo group of donors (EC 1.2) in the metabolic network seed_Seed93061_3 of Staphylococcus aureus (strain NCTC 8325 / PS 47)

- glycolaldehyde:NAD+ oxidoreductase (rxn00979): NADH + 2 H(+) + glycolate <=> NAD(+) + glycolaldehyde + H2O [cytoplasm]. EC 1.2.1.3, 1.2.1.21, 1.2.1.19, 1.2.1.5
- D-Glyceraldehyde:NAD+ oxidoreductase (rxn01286): (R)-glycerate + NADH + 2 H(+) <=> NAD(+) + D-glyceraldehyde + H2O [cytoplasm]. Genes: peg.2231 or peg.2024. EC 1.2.1.3
- (S)-1-pyrroline-5-carboxylate:NAD+ oxidoreductase (rxn00503): NADH + H(+) + L-glutamate <=> (S)-1-pyrroline-5-carboxylate + NAD(+) + 2 H2O [cytoplasm]. Genes: peg.2717. EC 1.2.1.88
- pyruvate:thiamin diphosphate acetaldehydetransferase (decarboxylating) (rxn00011): H(+) + pyruvate + thiamine diphosphate => CO2 + 2-(1-hydroxyethyl)thiamine diphosphate [cytoplasm]. Genes: peg.165 or (peg.2156 and peg.2157) or peg.2328 or (peg.998 and peg.999). EC 1.2.4.1, 2.2.1.6, 4.1.1.1
- L-Glutamate 5-semialdehyde:NAD+ oxidoreductase (rxn00183): L-glutamate 5-semialdehyde + NAD(+) + H2O <=> NADH + 2 H(+) + L-glutamate [cytoplasm]. Genes: peg.2717. EC 1.2.1.88
- R00621 (rxn00441): 2-oxoglutarate + 5 H(+) + thiamine diphosphate => CO2 + 3-carboxy-1-hydroxypropylthiamine diphosphate [cytoplasm]. Genes: peg.1336. EC 1.2.4.2
- R07600 (rxn07431): (R)-lipoamide + 2-methyl-1-hydroxypropylthiamine diphosphate <=> 3 H(+) + thiamine diphosphate + S-(2-methylpropanoyl)-dihydrolipoamide [cytoplasm]. Genes: peg.1519 and peg.1520. EC 1.2.4.4
- R07604 (rxn07435): (R)-lipoamide + 2-Methyl-1-hydroxybutyl-ThPP <=> thiamine diphosphate + [Dihydrolipoyllysine-residue (2-methylpropanoyl)transferase] S-(2-methylbutanoyl)dihydrolipoyllysine [cytoplasm]. Genes: peg.1519 and peg.1520. EC 1.2.4.4
- R07602 (rxn07433): (R)-lipoamide + 3-Methyl-1-hydroxybutyl-ThPP <=> thiamine diphosphate + [Dihydrolipoyllysine-residue (2-methylpropanoyl)transferase] S-(3-methylbutanoyl)dihydrolipoyllysine [cytoplasm]. Genes: peg.1519 and peg.1520. EC 1.2.4.4
- L-glutamate-semialdehyde: NADP+ oxidoreductase(L-glutamyl-tRNA(Glu)-forming) (rxn06591): NADP(+) + (S)-4-amino-5-oxopentanoate + a tRNAglu <=> NADPH + L-Glutamyl-tRNA-Glu [cytoplasm]. Genes: peg.1559. EC 1.2.1.70
- R07599 (rxn07430): 4 H(+) + thiamine diphosphate + 3-methyl-2-oxobutanoate => CO2 + 2-methyl-1-hydroxypropylthiamine diphosphate [cytoplasm]. Genes: peg.1519 and peg.1520. EC 1.2.4.4
- R07603 (rxn07434): (S)-3-methyl-2-oxopentanoate + 4 H(+) + thiamine diphosphate => CO2 + 2-Methyl-1-hydroxybutyl-ThPP [cytoplasm]. Genes: peg.1519 and peg.1520. EC 1.2.4.4
- R07601 (rxn07432): 4 H(+) + thiamine diphosphate + 4-methyl-2-oxopentanoate => CO2 + 3-Methyl-1-hydroxybutyl-ThPP [cytoplasm]. Genes: peg.1519 and peg.1520. EC 1.2.4.4
- R03270 (rxn02342): (R)-lipoamide + 2-(1-hydroxyethyl)thiamine diphosphate <=> thiamine diphosphate + (R)-S(6)-acetyldihydrolipoamide [cytoplasm]. Genes: peg.998 and peg.999. EC 1.2.4.1
- R03316 (rxn02376): (R)-lipoamide + 3-carboxy-1-hydroxypropylthiamine diphosphate <=> S-succinyl-dihydrolipoamide + 4 H(+) + thiamine diphosphate [cytoplasm]. Genes: peg.1336. EC 1.2.4.2
- (S)-2-Amino-6-oxohexanoate hydro-lyase (spontaneous) (rxn01664): (S)-2-amino-6-oxohexanoate => H(+) + L-1-piperideine-6-carboxylate + H2O [cytoplasm]. EC 1.2.1.31, 1.4.1.18
- Imidazole acetaldehyde:NAD+ oxidoreductase (rxn02853): NADH + 2 H(+) + imidazole-4-acetate <=> NAD(+) + imidazole-4-acetaldehyde + H2O [cytoplasm]. Genes: peg.2231 or peg.2024. EC 1.2.1.3
- 2-oxoglutarate synthase (rev) (rxn05939): succinyl-CoA + CO2 + a reduced ferredoxin [iron-sulfur] cluster <=> CoA + 2-oxoglutarate + an oxidized ferredoxin [iron-sulfur] cluster [cytoplasm]. Genes: peg.1211 and peg.1212. EC 1.2.7.3
- acetaldehyde:NAD+ oxidoreductase (CoA-acetylating) (rxn00171): acetyl-CoA + NADH + H(+) <=> CoA + NAD(+) + acetaldehyde [cytoplasm]. Genes: peg.127. EC 1.2.1.10
- (S)-lactaldehyde:NAD+ oxidoreductase (rxn01053): NADH + (S)-lactate + 2 H(+) <=> NAD(+) + (S)-lactaldehyde + H2O [cytoplasm]. Genes: peg.145. EC 1.2.1.3, 1.2.1.22, 1.2.1.21
- pyruvic (cytochrome b1) dehydrogenase (rxn09167): ubiquinone-8 + pyruvate + H2O => ubiquinol-8 + CO2 + acetate [cytoplasm]. Genes: peg.2698. EC 1.2.5.1
- D-glyceraldehyde-3-phosphate:NAD+ oxidoreductase (phosphorylating) (rxn00781): (2R)-3-phospho-glyceroyl phosphate + NADH + H(+) <=> NAD(+) + D-glyceraldehyde 3-phosphate + phosphate [cytoplasm]. Genes: peg.764. EC 1.2.1.12, 1.2.1.59
- D-glyceraldehyde-3-phosphate:NADP+ oxidoreductase (phosphorylating) (rxn00782): (2R)-3-phospho-glyceroyl phosphate + NADPH + H(+) => NADP(+) + D-glyceraldehyde 3-phosphate + phosphate [cytoplasm]. Genes: peg.1576. EC 1.2.1.59
- 4-Aminobutyraldehyde:NAD+ oxidoreductase (rxn01459): NADP(+) + 4-aminobutanal + H2O <=> NADPH + 4-aminobutanoate + 2 H(+) [cytoplasm]. Genes: peg.2231 or peg.2024. EC 1.2.1.19, 1.2.1.3
- 4-aminobutanal:NAD+ 1-oxidoreductase (rxn01851): NADH + 4-aminobutanoate + 2 H(+) <=> NAD(+) + 4-aminobutanal + H2O [cytoplasm]. Genes: peg.2231 or peg.2024. EC 1.2.1.19, 1.2.1.3
- N-acetyl-L-glutamate-5-semialdehyde:NADP+ 5-oxidoreductase (phosphrylating) (rxn02465): NADPH + N-acetyl-L-glutamyl 5-phosphate + H(+) => N-acetyl-L-glutamate 5-semialdehyde + NADP(+) + phosphate [cytoplasm]. Genes: peg.161. EC 1.2.1.38
- Acetaldehyde:NAD+ oxidoreductase (rxn00506): NAD(+) + acetaldehyde + H2O => NADH + 2 H(+) + acetate [cytoplasm]. Genes: peg.2231 or peg.2024. EC 1.2.1.3, 1.2.1.19, 1.2.1.36, 1.2.1.5
- L-Aspartate-4-semialdehyde:NADP+ oxidoreductase (phosphorylating) (rxn01643): 4-phospho-L-aspartate + NADPH + H(+) => NADP(+) + L-aspartate 4-semialdehyde + phosphate [cytoplasm]. Genes: peg.1314. EC 1.2.1.11
- p-cumic alcohol:NAD+ oxidoreductase (rxn01867): NADH + 2 H(+) + glycine betaine <=> NAD(+) + betaine aldehyde + H2O [cytoplasm]. Genes: peg.2778. EC 1.2.1.8
- p-Cumic alcohol:NADP+ oxidoreductase (rxn01868): NADP(+) + betaine aldehyde + H2O <=> NADPH + 2 H(+) + glycine betaine [cytoplasm]. Genes: peg.2778. EC 1.2.1.8
- D-erythrose 4-phosphate:NAD+ oxidoreductase (rxn01331): NADH + 4-phospho-D-erythronate + 2 H(+) <=> NAD(+) + D-erythrose 4-phosphate + H2O [cytoplasm]. Genes: peg.764. EC 1.2.1.72
